# Protein translocation > nucleus > nucleocytoplasmic transport > nuclear transport receptor activities > transport karyopherin (XPO5)

Organism: Glycine max
Source: MapMan bin assignment (MapMan store resource 533)

Genes assigned to this bin (2):
- LOC100789688 (protein HASTY 1)
- LOC100790207 (protein HASTY 1)

Identifier: 23.5.2.1.11
Parent bin: Protein translocation > nucleus > nucleocytoplasmic transport > nuclear transport receptor activities
